Organism: Fragaria vesca
Source: MapMan bin assignment (PLAZA 5.0)

Genes assigned to this bin (4):
FvH4_6g46690, FvH4_5g13660, FvH4_4g29840, FvH4_5g03030

MapMan bin: Cytoskeleton organisation > microtubular network > microtubule dynamics > microtubule (MT) plus-end-tracking > MT plus-end-tracking protein (SPR1)
Identifier: 20.1.5.1.3
Parent bin: Cytoskeleton organisation > microtubular network > microtubule dynamics > microtubule (MT) plus-end-tracking
